Lactobacillus sp. Marseille-P3519 strain Marseille-P3519 (Tjmoutinho/Lactobacillus): alpha-Linolenic acid metabolism
Organism: Lactobacillus sp.
3 reactions and 1 gene.
The model file names no subsystems; reactions are grouped by the subsystem or pathway that their identifiers have in BiGG, VMH, KEGG or MetaCyc, so a group may be only a fragment of its pathway.

- NAD + 3-Hydroxy-OPC8-CoA ⇌ NADH + H+ + 3-Oxo-OPC8-CoA in the cytosol. rxn07680 (EC 1.1.1.211, 1.1.1.35), encoded by 1926284_._3_._peg_._485.
- NAD + 3-Hydroxy-OPC4-CoA ⇌ NADH + H+ + 3-Oxo-OPC4-CoA in the cytosol. rxn07688 (EC 1.1.1.211, 1.1.1.35), encoded by 1926284_._3_._peg_._485.
- NAD + 3-Hydroxy-OPC6-CoA ⇌ NADH + H+ + 3-Oxo-OPC6-CoA in the cytosol. rxn07684 (EC 1.1.1.211, 1.1.1.35), encoded by 1926284_._3_._peg_._485.